Folate biosynthesis in Flavobacterium frigidarium
Subsystem of Flavobacterium_frigidarium_S12_bc09_testmultiplegenomes (TheMEMOLab/SalmonMicrobialGenomeAtlas_SMGA), a genome-scale metabolic model of Flavobacterium frigidarium. It holds 15 reactions and 18 genes.
The model file names no subsystems; reactions are grouped by the subsystem or pathway that their identifiers have in BiGG, VMH, KEGG or MetaCyc, so a group may be only a fragment of its pathway.

1. GTP 8 9 hydrolase, EC 3.5.4.16
   H2O + GTP => Formamidopyrimidine nucleoside triphosphate  (cytosol)
   Genes: Flavobacterium_frigidarium_S12_bc09__testmultiplegenomes.RAST.CDS.2415 or Flavobacterium_frigidarium_S12_bc09__testmultiplegenomes.RAST.CDS.2475

2. formamidopyrimidine nucleoside triphosphate amidohydrolase, EC 3.5.4.16
   H2O + Formamidopyrimidine nucleoside triphosphate <=> H+ + Formate + 2,5-Diaminopyrimidine nucleoside triphosphate  (cytosol)
   Genes: Flavobacterium_frigidarium_S12_bc09__testmultiplegenomes.RAST.CDS.2415 or Flavobacterium_frigidarium_S12_bc09__testmultiplegenomes.RAST.CDS.2475

3. 2 5 Diaminopyrimidine nucleoside triphosphate mutase, EC 3.5.4.16
   2,5-Diaminopyrimidine nucleoside triphosphate <=> 2,5-Diamino-6-(5-triphosphoryl-3,4-trihydroxy-2-oxopentyl)- amino-4-oxopyrimidine  (cytosol)
   Genes: Flavobacterium_frigidarium_S12_bc09__testmultiplegenomes.RAST.CDS.2415 or Flavobacterium_frigidarium_S12_bc09__testmultiplegenomes.RAST.CDS.2475

4. 2 Amino 4 hydroxy 6 erythro 1 2 3 trihydroxypropyl dihydropteridine triphosphate hydrolase, EC 3.5.4.16
   2,5-Diamino-6-(5-triphosphoryl-3,4-trihydroxy-2-oxopentyl)- amino-4-oxopyrimidine => H2O + 2-Amino-4-hydroxy-6-(erythro-1,2,3-trihydroxypropyl)dihydropteridine triphosphate  (cytosol)
   Genes: (Flavobacterium_frigidarium_S12_bc09__testmultiplegenomes.RAST.CDS.2566 or Flavobacterium_frigidarium_S12_bc09__testmultiplegenomes.RAST.CDS.2567) or (Flavobacterium_frigidarium_S12_bc09__testmultiplegenomes.RAST.CDS.2415 or Flavobacterium_frigidarium_S12_bc09__testmultiplegenomes.RAST.CDS.2475)

5. 2 amino 4 hydroxy 6 erythro 1 2 3 trihydroxypropyl dihydropteridine triphosphate lyase, EC 4.2.3.12
   2-Amino-4-hydroxy-6-(erythro-1,2,3-trihydroxypropyl)dihydropteridine triphosphate <=> Inorganic triphosphate + 6-Pyruvoyl-5,6,7,8-tetrahydropterin  (cytosol)
   Genes: Flavobacterium_frigidarium_S12_bc09__testmultiplegenomes.RAST.CDS.2622

6. 2 Amino 4 hydroxy 6 erythro 1 2 3 trihydroxypropyl dihydropteridine triphosphate phosphohydrolase alkaline optimum, EC 3.1.3.1
   3 H2O + 2-Amino-4-hydroxy-6-(erythro-1,2,3-trihydroxypropyl)dihydropteridine triphosphate => 3 H+ + 3 Phosphate + Dihydroneopterin  (cytosol)
   Genes: Flavobacterium_frigidarium_S12_bc09__testmultiplegenomes.RAST.CDS.748

7. 2 amino 4 hydroxy 6 D erythro 1 2 3 trihydroxypropyl 7 8 dihydropteridine glycolaldehyde lyase, EC 4.1.2.25
   Dihydroneopterin <=> 6-hydroxymethyl dihydropterin + Glycolaldehyde  (cytosol)
   Genes: Flavobacterium_frigidarium_S12_bc09__testmultiplegenomes.RAST.CDS.3263

8. 2 amino 4 hydroxy 6 hydroxymethyl 7 8 dihydropteridine 4 aminobenzoate 2 amino 4 hydroxydihydropteridine 6 methenyltransferase, EC 2.5.1.15
   4-Aminobenzoate + 6-hydroxymethyl dihydropterin <=> H2O + Dihydropteroate  (cytosol)
   Genes: Flavobacterium_frigidarium_S12_bc09__testmultiplegenomes.RAST.CDS.1078 or Flavobacterium_frigidarium_S12_bc09__testmultiplegenomes.RAST.CDS.453

9. 7 8 dihydropteroate L glutamate ligase ADP forming, EC 6.3.2.12, 6.3.2.17
   ATP + L-Glutamate + Dihydropteroate => H+ + ADP + Phosphate + 7,8-Dihydrofolate  (cytosol)
   Genes: Flavobacterium_frigidarium_S12_bc09__testmultiplegenomes.RAST.CDS.2755 and Flavobacterium_frigidarium_S12_bc09__testmultiplegenomes.RAST.CDS.2755

10. ATP 2 amino 4 hydroxy 6 hydroxymethyl 7 8 dihydropteridine 6 pyrophosphotransferase, EC 2.7.6.3
   ATP + 6-hydroxymethyl dihydropterin => H+ + AMP + 6-hydroxymethyl-dihydropterin pyrophosphate  (cytosol)
   Genes: Flavobacterium_frigidarium_S12_bc09__testmultiplegenomes.RAST.CDS.453

11. 2 amino 4 hydroxy 6 hydroxymethyl 7 8 dihydropteridine diphosphate 4 aminobenzoate 2 amino 4 hydroxydihydropteridine 6 methenyltransferase, EC 2.5.1.15
   4-Aminobenzoate + 6-hydroxymethyl-dihydropterin pyrophosphate => H+ + Diphosphate + Dihydropteroate  (cytosol)
   Genes: Flavobacterium_frigidarium_S12_bc09__testmultiplegenomes.RAST.CDS.1078 or Flavobacterium_frigidarium_S12_bc09__testmultiplegenomes.RAST.CDS.453

12. chorismate L glutamine aminotransferase, EC 2.6.1.85
   L-Glutamine + Chorismate <=> L-Glutamate + 4-amino-4-deoxychorismate  (cytosol)
   Genes: Flavobacterium_frigidarium_S12_bc09__testmultiplegenomes.RAST.CDS.1157 or Flavobacterium_frigidarium_S12_bc09__testmultiplegenomes.RAST.CDS.2131

13. 4 amino 4 deoxychorismate pyruvate lyase, EC 4.1.3.38
   4-amino-4-deoxychorismate => H+ + Pyruvate + 4-Aminobenzoate  (cytosol)
   Genes: Flavobacterium_frigidarium_S12_bc09__testmultiplegenomes.RAST.CDS.2523

14. 5 6 7 8 tetrahydrobiopterin NAD plus oxidoreductase, EC 1.5.1.34, 1.6.99.7
   H+ + NADH + 6,7-Dihydrobiopterin <=> NAD+ + Tetrahydrobiopterin  (cytosol)
   Genes: Flavobacterium_frigidarium_S12_bc09__testmultiplegenomes.RAST.CDS.1134 or Flavobacterium_frigidarium_S12_bc09__testmultiplegenomes.RAST.CDS.1584 or Flavobacterium_frigidarium_S12_bc09__testmultiplegenomes.RAST.CDS.1653 or Flavobacterium_frigidarium_S12_bc09__testmultiplegenomes.RAST.CDS.1924 or Flavobacterium_frigidarium_S12_bc09__testmultiplegenomes.RAST.CDS.1160

15. 5 6 7 8 tetrahydrobiopterin NADP plus oxidoreductase, EC 1.5.1.34
   H+ + NADPH + 6,7-Dihydrobiopterin <=> NADP+ + Tetrahydrobiopterin  (cytosol)
   Genes: Flavobacterium_frigidarium_S12_bc09__testmultiplegenomes.RAST.CDS.1584 or Flavobacterium_frigidarium_S12_bc09__testmultiplegenomes.RAST.CDS.1134 or Flavobacterium_frigidarium_S12_bc09__testmultiplegenomes.RAST.CDS.1653 or Flavobacterium_frigidarium_S12_bc09__testmultiplegenomes.RAST.CDS.1160 or Flavobacterium_frigidarium_S12_bc09__testmultiplegenomes.RAST.CDS.1924